Protein modification > lipidation > Cys-linked prenylation > postprenylation processing
Solanum tuberosum, MapMan bin assignment (Mercator4 v7, UniTato)

Identifier: 18.3.3.3
Parent bin: Protein modification > lipidation > Cys-linked prenylation
Child terms with annotated genes: Protein modification > lipidation > Cys-linked prenylation > postprenylation processing > prenyl protease *(RCE1) (1); Protein modification > lipidation > Cys-linked prenylation > postprenylation processing > prenyl protease (1); Protein modification > lipidation > Cys-linked prenylation > postprenylation processing > prenyl protease (1); 18 > 3 > 3 > 3 > 4 (1); 18 > 3 > 3 > 3 > 5 (2)

Protein modification > lipidation > Cys-linked prenylation > postprenylation processing > prenyl protease *(RCE1) (1):
Soltu.DM.09G003480

Protein modification > lipidation > Cys-linked prenylation > postprenylation processing > prenyl protease (1):
Soltu.DM.05G010450

Protein modification > lipidation > Cys-linked prenylation > postprenylation processing > prenyl protease (1):
- Soltu.DM.07G013330

18 > 3 > 3 > 3 > 4 (1):
Soltu.DM.04G005230

18 > 3 > 3 > 3 > 5 (2):
- Soltu.DM.02G008950
- Soltu.DM.05G002260
